Protoheme biosynthesis in Flaviaesturariibacter aridisoli

Class: Porphyrin-containing compound metabolism. Proteins placed by automatic annotation (unreviewed entries).

Sub-pathway: protoheme from protoporphyrin-IX
Step 1 of 1: protoporphyrin ferrochelatase (EC 4.98.1.1); coproporphyrin ferrochelatase (EC 4.99.1.9). Genes: hemH (E0486_00630, A0A4R4E7F5)
  heme b + 2 H(+) = protoporphyrin IX + Fe(2+) [RHEA:22584]
  Fe-coproporphyrin III + 2 H(+) = coproporphyrin III + Fe(2+) [RHEA:49572]
